# secondary metabolism > isoprenoids > mevalonate pathway > acetyl-CoA C-acyltransferase

Organism: Physcomitrium patens
Source: MapMan bin assignment (MapMan 3, cosmoss V1.6)

Genes assigned to this bin (5):
Pp1s34_238V6.1, Pp1s200_1V6.1, Pp1s456_19V6.1, Pp1s160_44V6.1, Pp1s160_44V6.2

Identifier: 16.1.2.1
Parent bin: secondary metabolism > isoprenoids > mevalonate pathway
